superpathway of gibberellin GA12 biosynthesis

Organism: Kalanchoe fedtschenkoi
Source: KfedtschenkoiCyc enzyme list, placed on PMN pathways by enzyme name (computationally predicted pathway/genome database)

Reactions in order:
[ent-kaurene biosynthesis I]
1. geranylgeranyl diphosphate => (-)-ent-copalyl diphosphate (EC 5.5.1.13; 5.5.1.13-RXN)
   enzyme: ent-copalyl diphosphate synthase, encoded by Kaladp0018s0056, Kaladp0046s0149
2. (-)-ent-copalyl diphosphate => diphosphate + ent-kaurene (EC 4.2.3.19; 4.2.3.19-RXN)
   enzyme: ent-kaurene synthase, encoded by Kaladp0028s0037
[GA12 biosynthesis]
3. H+ + ent-kaurene + dioxygen + NADPH => H2O + NADP+ + ent-kaurenol (EC 1.14.13.78; 1.14.13.78-RXN)
   enzyme: ent-kaur-16-ene oxidase, encoded by Kaladp0031s0172, Kaladp0756s0001, Kaladp0042s0048, Kaladp0042s0120, Kaladp0042s0047, Kaladp0042s0121, Kaladp0011s1245
4. ent-kaurenol + NADPH + H+ + dioxygen => ent-kaurenal + NADP+ + 2 H2O (EC 1.14.13.78; RXN-5242)
   enzyme: ent-kaurenol 19-dehydrogenase, encoded by Kaladp0031s0172, Kaladp0756s0001, Kaladp0042s0048, Kaladp0042s0120, Kaladp0042s0047, Kaladp0042s0121, Kaladp0011s1245
5. ent-kaurenal + NADPH + dioxygen => ent-kaur-16-en-19-oate + NADP+ + H2O (EC 1.14.13.78; RXN-7580)
   enzyme: ent-kaurenal 19-hydroxylase, encoded by Kaladp0031s0172, Kaladp0756s0001, Kaladp0042s0048, Kaladp0042s0120, Kaladp0042s0047, Kaladp0042s0121, Kaladp0011s1245
6. H+ + ent-kaur-16-en-19-oate + dioxygen + NADPH => ent-7α-hydroxykaur-16-en-19-oate + H2O + NADP+ (EC 1.14.13.79; 1.14.13.79-RXN)
   enzyme: ent-kaurenoate monooxygenase, encoded by Kaladp0016s0186, Kaladp0674s0128, Kaladp0674s0133, Kaladp0674s0129, Kaladp0674s0130, Kaladp0674s0132
7. ent-7α-hydroxykaur-16-en-19-oate + NADPH + H+ + dioxygen => gibberellin A12-aldehyde + NADP+ + 2 H2O (EC 1.14.13.79; RXN1F-160)
   no enzyme is linked to this step in the database
8. gibberellin A12-aldehyde + NADPH + dioxygen => gibberellin A12 + NADP+ + H2O (EC 1.14.13.79; RXN1F-161)
   enzyme: GA12-aldehyde monooxygenase, encoded by Kaladp0016s0186, Kaladp0674s0128, Kaladp0674s0133, Kaladp0674s0129, Kaladp0674s0130, Kaladp0674s0132

Genes (16): Kaladp0018s0056, Kaladp0046s0149, Kaladp0028s0037, Kaladp0031s0172, Kaladp0756s0001, Kaladp0042s0048, Kaladp0042s0120, Kaladp0042s0047, Kaladp0042s0121, Kaladp0011s1245, Kaladp0016s0186, Kaladp0674s0128, Kaladp0674s0133, Kaladp0674s0129, Kaladp0674s0130, Kaladp0674s0132

Identifier: PWY-5053
Pathway class: Gibberellin and Gibberellin Precursor Biosynthesis
Sub-pathways: GA12 biosynthesis; ent-kaurene biosynthesis I
Linked pathways: geranylgeranyl diphosphate -> geranylgeranyl diphosphate biosynthesis
Evidence in the reference record: computational

Summary (from the reference record of this pathway):
Note: The existence of this superpathway in poplar has been computationally predicted. A preliminary review by a curator indicates that the pathway might be relevant in poplar. Most importantly, GA12, which is derived from ent-kaurene, and many of its downstream products have been detected in Populus species [PMID 10888850, 11941469, 11867101, 19228336] and the steps of GA12 biosynthesis appear to be conserved among higher plants [PMID 16236158]. In addition, there is evidence for the transcription of a putative ent-copalyl diphosphate synthase in Populus tremula [PMID 16236158]. Nevertheless, the existence of this pathway in poplar has not been experimentally verified. For more information on the pathway please refer to the corresponding PlantCyc pathway linked to this page and please refer to the component subpathways linked to this pathway.
